Organism: Levilinea saccharolytica. Proteins placed by automatic annotation (unreviewed entries).

Sub-pathway: CDP-diacylglycerol from sn-glycerol 3-phosphate
Step 3 of 3: phosphatidate cytidylyltransferase (EC 2.7.7.41). Genes: ADN01_15200 (A0A0P6XRX1)
  a 1,2-diacyl-sn-glycero-3-phosphate + CTP + H(+) = a CDP-1,2-diacyl-sn-glycerol + diphosphate [RHEA:16229]

Pathway: CDP-diacylglycerol biosynthesis (phospholipid metabolism) in Levilinea saccharolytica.
